A KEGG organism pathway
Organism: Venturia canescens (Eukaryotes > Animals > Insects > Hymenoptera)
Genes are placed on KEGG's reference pathway by orthology. The organism may not use every step.

Interactions and regulation (reference wiring, genes placed by orthology):
  Key: -> activation, -| inhibition, => induced expression, =| repressed expression, --- binding, -+- dissociation, ..> indirect effect, -/- lost interaction, ... state change.
  babo -> Smox
  ADP -> Lkb1
  Lkb1 -> AMPKalpha/alc; foxo (phosphorylation)
  AMPKalpha/alc -> foxo (phosphorylation)
  AMP -> Lkb1
  Med -> Smox
  bsk -> foxo (phosphorylation)
  nmo -| foxo (phosphorylation)
  122406396 [INS] -> InR-2
  L-Glutamate -> 122405757 [GRM1]
  122405757 [GRM1] --- homer
  homer -> Pi3K92E (indirect effect)
  Pi3K92E -> Phosphatidylinositol-3,4,5-trisphosphate
  Phosphatidylinositol-3,4,5-trisphosphate -> Pdk1
  Pdk1 -> IKKbeta; Akt (phosphorylation)
  Akt -> IKKbeta (phosphorylation)
  Akt -| foxo (phosphorylation)
  IKKbeta -| foxo (phosphorylation)
  IKKbeta -| Pten
  Pten -| Phosphatidylinositol-3,4,5-trisphosphate (dephosphorylation)
  122415801 [CSNK1E] -> foxo (phosphorylation)
  122415552 [P38] -> foxo (phosphorylation)
  Cdk2 -| foxo (phosphorylation)
  Art1 -> foxo (methylation)
  Usp7 -| foxo
  foxo => CycB/CycB3; CycD; CycG; polo/SAK/122413141 [PLK1]; Gadd45; BNIP3; Atg12; Atg8a; Cat; Sod2; tefu; 122416711 [pckA]; 122416462 [FBXO25_32]
  Egfr -> drk
  drk -> Sos
  Sos -> Ras85D
  Ras85D -> Raf
  Raf -> Dsor1/122408913 [MAP2K1]/122414907 [MAP2K1] (phosphorylation)
  Dsor1/122408913 [MAP2K1]/122414907 [MAP2K1] -> rl (phosphorylation)
  rl -| foxo (phosphorylation)

Genes:
  babo (122412660): TGF-beta receptor type-1 isoform X1 [K04674; EC 2.7.11.30]
  Med (122408285): mothers against decapentaplegic homolog 4 isoform X1 [K04501]
  Smox (122416502): mothers against decapentaplegic homolog 3 [K23605]
  Lkb1 (122415691): serine/threonine-protein kinase STK11 [K07298; EC 2.7.11.1]
  AMPKalpha (122413447): 5'-AMP-activated protein kinase catalytic subunit alpha-2 [K07198; EC 2.7.11.31]
  alc (122406718): 5'-AMP-activated protein kinase subunit beta-1 [K07199]
  nmo (122414409): LOW QUALITY PROTEIN: serine/threonine-protein kinase NLK2 [K04468; EC 2.7.11.24]
  Skp2 (122411153): S-phase kinase-associated protein 2 isoform X1 [K03875]
  nej (122419127): histone lysine acetyltransferase CREBBP isoform X1 [K04498; EC 2.3.1.48]
  Sirt1 (122409283): NAD-dependent protein deacetylase sirtuin-1 isoform X1 [K11411; EC 2.3.1.286]
  Usp7 (122414723): ubiquitin carboxyl-terminal hydrolase 7 isoform X1 [K11838; EC 3.4.19.12]
  bsk (122411239): stress-activated protein kinase JNK [K04440; EC 2.7.11.24]
  122406396: LIRP-like [K04526]
  InR-2 (122413990): insulin-like receptor [K04527; EC 2.7.10.1]
  Pi3K92E (122407554): phosphatidylinositol 4,5-bisphosphate 3-kinase catalytic subunit delta isoform [K00922; EC 2.7.1.153]
  Pdk1 (122408115): 3-phosphoinositide-dependent protein kinase 1 [K06276; EC 2.7.11.1]
  IKKbeta (122409932): inhibitor of nuclear factor kappa-B kinase subunit alpha-like isoform X1 [K04467; EC 2.7.11.10]
  Pten (122411237): phosphatidylinositol 3,4,5-trisphosphate 3-phosphatase and dual-specificity protein phosphatase PTEN isoform X1 [K01110; EC 3.1.3.16, 3.1.3.48, 3.1.3.67]
  Akt (122418029): RAC serine/threonine-protein kinase [K04456; EC 2.7.11.1]
  foxo (122406039): forkhead box protein O-like [K09408]
  122405757: metabotropic glutamate receptor 1-like [K04603]
  homer (122415315): homer protein homolog 3 [K15010]
  122415801: casein kinase I-like isoform X1 [K08960; EC 2.7.11.1]
  Egfr (122412601): epidermal growth factor receptor isoform X1 [K04361; EC 2.7.10.1]
  drk (122413698): growth factor receptor-bound protein 2 [K04364]
  Sos (122418940): protein son of sevenless [K03099]
  Ras85D (122413172): ras-like protein 1 [K07827]
  Raf (122411710): raf homolog serine/threonine-protein kinase Raf [K04365; EC 2.7.11.1]
  122408913: dual specificity mitogen-activated protein kinase kinase dSOR1-like [K04368; EC 2.7.12.2]
  Dsor1 (122412584): dual specificity mitogen-activated protein kinase kinase dSOR1 isoform X1 [K04368; EC 2.7.12.2]
  122414907: dual specificity mitogen-activated protein kinase kinase dSOR1-like [K04368; EC 2.7.12.2]
  rl (122408774): mitogen-activated protein kinase 1 isoform X1 [K04371; EC 2.7.11.24]
  122415552: mitogen-activated protein kinase p38b-like isoform X1 [K04441; EC 2.7.11.24]
  Cdk2 (122419276): cyclin-dependent kinase 2 [K02206; EC 2.7.11.22]
  Art1 (122409489): protein arginine N-methyltransferase 1 isoform X1 [K11434; EC 2.1.1.319]
  122406565: fork head domain transcription factor slp2-like [K09385]
  CycB (122413794): G2/mitotic-specific cyclin-B [K21770]
  CycB3 (122415910): G2/mitotic-specific cyclin-B3 [K21771]
  CycD (122406679): G1/S-specific cyclin-D2 [K10151]
  CycG (122409411): cyclin G [K10146]
  122413141: mitosis inhibitor protein kinase wee1-like [K06631; EC 2.7.11.21]
  polo (122416084): serine/threonine-protein kinase PLK1 [K06631; EC 2.7.11.21]
  SAK (122419361): serine/threonine-protein kinase PLK4 [K08863; EC 2.7.11.21]
  Gadd45 (122407334): uncharacterized protein LOC122407334 [K04402]
  BNIP3 (122405878): BCL2/adenovirus E1B 19 kDa protein-interacting protein 3 isoform X1 [K15464]
  Atg12 (122414137): autophagy protein 12-like [K08336]
  Atg8a (122413317): gamma-aminobutyric acid receptor-associated protein [K08341]
  Cat (122412829): catalase isoform X1 [K03781; EC 1.11.1.6]
  Sod2 (122413126): superoxide dismutase [Mn], mitochondrial isoform X1 [K04564; EC 1.15.1.1]
  tefu (122412701): serine-protein kinase ATM [K04728; EC 2.7.11.1]
  122416711: phosphoenolpyruvate carboxykinase [GTP]-like [K01596; EC 4.1.1.32]
  122416462: F-box only protein 32 [K10305]

This pathway is FoxO signaling pathway - Venturia canescens.
KEGG pathway vcan04068
Class: Environmental Information Processing > Signal transduction
